A KEGG organism pathway
Organism: Bdellovibrio reynosensis (Prokaryotes > Bacteria > Bdellovibrionota > Bdellovibrio)
Genes are placed on KEGG's reference pathway by orthology. The organism may not use every step.
Only part of this genome's gene assignments is listed here.

Genes
  flgB (MNR06_14240): flagellar basal-body rod protein FlgB [K02387]
  flgC (MNR06_14245): flagellar basal-body rod protein FlgC [K02388]
  flgF (MNR06_09460): flagellar basal-body rod protein FlgF [K02391]
  flgG (MNR06_09455): flagellar basal-body rod protein FlgG [K02392]
  MNR06_09445: flagellar basal body L-ring protein FlgH [K02393]
  flgK (MNR06_09415): flagellar hook-associated protein 1 [K02396]
  flgL (MNR06_09410): flagellar hook-associated protein 3 FlgL [K02397]
  flgM (MNR06_09425): negative regulator of flagellin synthesis FlgM [K02398]
  flhA (MNR06_14640): flagellar biosynthesis protein FlhA [K02400]
  flhB (MNR06_14635): flagellar biosynthesis protein FlhB [K02401]
  MNR06_09190: flagellin FliC [K02406]
  fliD (MNR06_09170): flagellar hook-associated protein 2 [K02407]
  fliE (MNR06_14250): flagellar hook-basal body complex protein FliE [K02408]
  fliF (MNR06_14255): flagellar M-ring protein FliF [K02409]
  fliG (MNR06_14260): flagellar motor switch protein FliG [K02410]
  MNR06_14270: FliI/YscN family ATPase [K02412; EC 7.4.2.8]
  fliJ (MNR06_14275): flagellar protein FliJ [K02413]
  fliM (MNR06_14605): flagellar motor switch protein FliM [K02416]
  fliN (MNR06_14610): flagellar motor switch protein FliN [K02417]
  fliP (MNR06_14620): flagellar biosynthesis protein FliP [K02419]
  fliQ (MNR06_14625): flagellar biosynthesis protein FliQ [K02420]
  fliS (MNR06_09165): flagellar secretion chaperone FliS [K02422]
  MNR06_10745: MotA\/TolQ\/ExbB proton channel family protein [K02556]
  MNR06_11225: flagellar motor protein [K02556]
  motA (MNR06_14995): flagellar motor stator protein MotA [K02556]
  MNR06_10740: OmpA family protein [K02557]
  MNR06_11220: OmpA family protein [K02557]
  MNR06_15000: chemotaxis protein MotB [K02557]
  rpoD (MNR06_10890): RNA polymerase primary sigma factor [K03086]
  rpoN (MNR06_08330): RNA polymerase sigma-54 factor [K03092]

Name of this pathway: Flagellar assembly - Bdellovibrio reynosensis
KEGG pathway brey02040
Class: Cellular Processes > Cell motility
